Lyases: carbon-carbon lyases (EC 4.1) in the metabolic network rhea_BUCAI of Buchnera aphidicola subsp. Acyrthosiphon pisum (strain APS) (Acyrthosiphon pisum symbiotic bacterium)

- indole-3-glycerol-phosphate synthase: CO2 + (1S,2R)-1-C-(indol-3-yl)glycerol 3-phosphate + H2O <=> 1-(2-carboxyphenylamino)-1-deoxy-D-ribulose 5-phosphate + H(+) [generic compartment 1]. Genes: BU279. EC 4.1.1.48
- 3,4-dihydroxy-2-butanone-4-phosphate synthase: D-ribulose 5-phosphate <=> H(+) + (2S)-2-hydroxy-3-oxobutyl phosphate + formate [generic compartment 1]. Genes: BU059. EC 4.1.99.12
- orotidine-5'-phosphate decarboxylase: orotidine 5'-phosphate + H(+) <=> UMP + CO2 [generic compartment 1]. Genes: BU270. EC 4.1.1.23
- fructose-bisphosphate aldolase: beta-D-fructose 1,6-bisphosphate <=> D-glyceraldehyde 3-phosphate + dihydroxyacetone phosphate [generic compartment 1]. Genes: BU451. EC 4.1.2.13
- adenosylmethionine decarboxylase: S-adenosyl 3-(methylsulfanyl)propylamine + CO2 <=> S-adenosyl-L-methionine + H(+) [generic compartment 1]. Genes: BU208. EC 4.1.1.50
- diaminopimelate decarboxylase: L-lysine + CO2 <=> H(+) + meso-2,6-diaminopimelate [generic compartment 1]. Genes: BU438. EC 4.1.1.20
- anthranilate synthase: anthranilate + H(+) + pyruvate + L-glutamate <=> chorismate + L-glutamine [generic compartment 1]. Genes: BUpT01 or  , . EC 4.1.3.27
